# Cellular respiration > oxidative phosphorylation > cytochrome c

Organism: Vaccinium macrocarpon
Source: MapMan bin assignment (PLAZA 5.0)

Cellular respiration > oxidative phosphorylation > cytochrome c > cytochrome c protein (2):
vmacro01697, vmacro22647

Cellular respiration > oxidative phosphorylation > cytochrome c > CCM cytochrome c maturation system (system I) (1):
vmacro18882

Identifier: 2.4.4
Parent bin: Cellular respiration > oxidative phosphorylation
Child terms with annotated genes: Cellular respiration > oxidative phosphorylation > cytochrome c > cytochrome c protein (2); Cellular respiration > oxidative phosphorylation > cytochrome c > CCM cytochrome c maturation system (system I) (1)
